Menaquinone biosynthesis in Nostoc PCC 7120 FACHB-418

Genome GCF_000009705.1 (Cyanobacteriota); 9 of 12 orthologous groups present.

- MenF, Isochorismate synthase (COG1169; EC 5.4.4.2): PCC7120DELTA_RS02135 (WP_010994209.1, 471 aa)
  chorismate = isochorismate
- MenD, 2-succinyl-5-enolpyruvyl-6-hydroxy-3-cyclohexene-1-carboxylate synthase (COG1165; EC 2.2.1.9): PCC7120DELTA_RS03505 (WP_010994488.1, 587 aa)
  isochorismate + 2-oxoglutarate + H(+) = 5-enolpyruvoyl-6-hydroxy-2-succinyl-cyclohex-3-ene-1-carboxylate + CO2
- MenH, 2-succinyl-6-hydroxy-2,4-cyclohexadiene-1-carboxylate synthase (COG0596; EC 4.2.99.20): PCC7120DELTA_RS02175 (WP_010994216.1, 291 aa), PCC7120DELTA_RS02510 (WP_010994288.1, 304 aa), PCC7120DELTA_RS02940 (WP_044520520.1, 284 aa), PCC7120DELTA_RS03150 (WP_010994412.1, 276 aa), PCC7120DELTA_RS03520 (WP_010994492.1, 295 aa), PCC7120DELTA_RS07665 (WP_010995334.1, 275 aa), PCC7120DELTA_RS07880 (WP_010995378.1, 308 aa), PCC7120DELTA_RS08190 (WP_010995442.1, 316 aa), PCC7120DELTA_RS08600 (WP_010995525.1, 282 aa), PCC7120DELTA_RS10345 (WP_010995878.1, 299 aa), PCC7120DELTA_RS12090 (WP_010996217.1, 312 aa), PCC7120DELTA_RS12100 (WP_044522909.1, 326 aa), PCC7120DELTA_RS12155 (WP_010996226.1, 311 aa), PCC7120DELTA_RS15545 (WP_010996906.1, 273 aa), PCC7120DELTA_RS15575 (WP_010996914.1, 305 aa), PCC7120DELTA_RS19290 (WP_010997664.1, 300 aa), PCC7120DELTA_RS20150 (WP_010997828.1, 306 aa), PCC7120DELTA_RS21190 (WP_010998039.1, 275 aa), PCC7120DELTA_RS22825 (WP_010998359.1, 287 aa), PCC7120DELTA_RS24755 (WP_010998756.1, 312 aa), PCC7120DELTA_RS26730 (WP_010999154.1, 296 aa)
  5-enolpyruvoyl-6-hydroxy-2-succinyl-cyclohex-3-ene-1-carboxylate = (1R,6R)-6-hydroxy-2-succinyl-cyclohexa-2,4-diene-1-carboxylate + pyruvate
- MenE/FadK, O-succinylbenzoic acid-CoA ligase (COG0318; EC 6.2.1.26): PCC7120DELTA_RS02150 (WP_010994212.1, 483 aa), PCC7120DELTA_RS15015 (WP_010996801.1, 2459 aa), PCC7120DELTA_RS15170 (WP_010996834.1, 1206 aa), PCC7120DELTA_RS21995 (WP_010998197.1, 602 aa)
  2-succinylbenzoate + ATP + CoA = 2-succinylbenzoyl-CoA + AMP + diphosphate
- MenB, 1,4-dihydroxy-2-naphthoyl-CoA synthase (COG0447; EC 4.1.3.36): PCC7120DELTA_RS13570 (WP_010996503.1, 277 aa)
  2-succinylbenzoyl-CoA + H(+) = 1,4-dihydroxy-2-naphthoyl-CoA + H2O
- FadM, 1,4-dihydroxy-2-naphthoyl-CoA hydrolase (COG0824; EC 3.1.2.28): PCC7120DELTA_RS14150 (WP_010996621.1, 148 aa), PCC7120DELTA_RS22105 (WP_010998219.1, 166 aa), PCC7120DELTA_RS24485 (WP_010998701.1, 146 aa)
  1,4-dihydroxy-2-naphthoyl-CoA + H2O = 1,4-dihydroxy-2-naphthoate + CoA + H(+)
- MenA, 1,4-dihydroxy-2-naphthoate polyprenyltransferase (COG1575; EC 2.5.1.74): PCC7120DELTA_RS02140 (WP_044522644.1, 301 aa)
  an all-trans-polyprenyl diphosphate + 1,4-dihydroxy-2-naphthoate + H(+) = a 2-demethylmenaquinol + CO2 + diphosphate
- Add, 6-amino-6-deoxyfutalosine deaminase (COG1816; EC 3.5.4.40): PCC7120DELTA_RS23760 (WP_010998553.1, 347 aa)
  6-amino-6-deoxyfutalosine + H2O + H(+) = futalosine + NH4(+)
- MtnN, Futalosine hydrolase (COG0775; EC 3.2.2.26): PCC7120DELTA_RS23025 (WP_126987200.1, 230 aa)
  futalosine + H2O = dehypoxanthine futalosine + hypoxanthine
Not found in this genome: MenC (COG1441), MqnA (COG1427), MqnD (COG2107)
